FAD biosynthesis in Levilactobacillus bambusae

Class: Cofactor biosynthesis. Proteins placed by automatic annotation (unreviewed entries).

Sub-pathway: FAD from FMN
Step 1 of 1: FAD synthase (EC 2.7.7.2); riboflavin kinase (EC 2.7.1.26). Genes: ribF (DCM90_00755, A0A2V1N239)
  FMN + ATP + H(+) = FAD + diphosphate [RHEA:17237]
  riboflavin + ATP = FMN + ADP + H(+) [RHEA:14357]
